A KEGG organism pathway
Organism: Brassica napus (rape) (Eukaryotes > Plants > Eudicots > Mustard family)
Derived from the reference map by orthology, which does not show that the pathway is active here.

[Reaction sequence 1]
Step 1: Palmitoyl-CoA => trans-Hexadec-2-enoyl-CoA. Palmitoyl-CoA + FAD <=> trans-Hexadec-2-enoyl-CoA + FADH2 (R01279, EC 1.3.3.6, 1.3.8.7). Catalysed by acyl-CoA oxidase: 106348000, 106367680, 106406258, 106445649, 106441260, 106437449, 106437075, 106437859, 106388175, 106427074, 106388108, 106390738, 106401291, 106401308, 106401309, 106402802, 106414551, 111212065, 106427073; acyl-CoA dehydrogenase: 106348748, 106400945.
Step 2: trans-Hexadec-2-enoyl-CoA <=> (S)-3-Hydroxyhexadecanoyl-CoA. (S)-3-Hydroxyhexadecanoyl-CoA <=> trans-Hexadec-2-enoyl-CoA + H2O (R04738, EC 4.2.1.17). Catalysed by enoyl-CoA hydratase: 106410240, 106440300, 106440935, 106353225; enoyl-CoA hydratase/3-hydroxyacyl-CoA dehydrogenase: 106389027, 106348746, 106346097, 106361183, 106375554, 106388929, 106389792, 106401486, 106398246, 106415581, 106409243, 111213653.
Step 3: (S)-3-Hydroxyhexadecanoyl-CoA <=> 3-Oxopalmitoyl-CoA. (S)-3-Hydroxyhexadecanoyl-CoA + NAD+ <=> 3-Oxopalmitoyl-CoA + NADH + H+ (R04737, EC 1.1.1.211, 1.1.1.35). Catalysed by enoyl-CoA hydratase/3-hydroxyacyl-CoA dehydrogenase: 106389027, 106348746, 106346097, 106361183, 106375554, 106388929, 106389792, 106401486, 106398246, 106415581, 106409243, 111213653.
Step 4: 3-Oxopalmitoyl-CoA <=> Tetradecanoyl-CoA + Acetyl-CoA. Tetradecanoyl-CoA + Acetyl-CoA <=> CoA + 3-Oxopalmitoyl-CoA (R03991, EC 2.3.1.16). Catalysed by acetyl-CoA acyltransferase 1: 106401070, 106447138, 106437788, 106424343, 106377104, 106377106, 106382478, 106388024, 106403192, 111199887.
Step 5: Tetradecanoyl-CoA => trans-Tetradec-2-enoyl-CoA. Tetradecanoyl-CoA + FAD <=> trans-Tetradec-2-enoyl-CoA + FADH2 (R03990, EC 1.3.3.6, 1.3.8.7). Catalysed by acyl-CoA oxidase: 106348000, 106367680, 106406258, 106445649, 106441260, 106437449, 106437075, 106437859, 106388175, 106427074, 106388108, 106390738, 106401291, 106401308, 106401309, 106402802, 106414551, 111212065, 106427073; acyl-CoA dehydrogenase: 106348748, 106400945.
Step 6: trans-Tetradec-2-enoyl-CoA <=> (S)-3-Hydroxytetradecanoyl-CoA. (S)-3-Hydroxytetradecanoyl-CoA <=> trans-Tetradec-2-enoyl-CoA + H2O (R04740, EC 4.2.1.17). Catalysed by enoyl-CoA hydratase: 106410240, 106440300, 106440935, 106353225; enoyl-CoA hydratase/3-hydroxyacyl-CoA dehydrogenase: 106389027, 106348746, 106346097, 106361183, 106375554, 106388929, 106389792, 106401486, 106398246, 106415581, 106409243, 111213653.
Step 7: (S)-3-Hydroxytetradecanoyl-CoA <=> 3-Oxotetradecanoyl-CoA. (S)-3-Hydroxytetradecanoyl-CoA + NAD+ <=> 3-Oxotetradecanoyl-CoA + NADH (R04739, EC 1.1.1.211, 1.1.1.35). Catalysed by enoyl-CoA hydratase/3-hydroxyacyl-CoA dehydrogenase: 106389027, 106348746, 106346097, 106361183, 106375554, 106388929, 106389792, 106401486, 106398246, 106415581, 106409243, 111213653.
Step 8: 3-Oxotetradecanoyl-CoA <=> Lauroyl-CoA + Acetyl-CoA. Lauroyl-CoA + Acetyl-CoA <=> CoA + 3-Oxotetradecanoyl-CoA (R03858, EC 2.3.1.16). Catalysed by acetyl-CoA acyltransferase 1: 106401070, 106447138, 106437788, 106424343, 106377104, 106377106, 106382478, 106388024, 106403192, 111199887.
Step 9: Lauroyl-CoA => 2-trans-Dodecenoyl-CoA. Lauroyl-CoA + FAD <=> 2-trans-Dodecenoyl-CoA + FADH2 (R03857, EC 1.3.3.6, 1.3.8.7). Catalysed by acyl-CoA oxidase: 106348000, 106367680, 106406258, 106445649, 106441260, 106437449, 106437075, 106437859, 106388175, 106427074, 106388108, 106390738, 106401291, 106401308, 106401309, 106402802, 106414551, 111212065, 106427073; acyl-CoA dehydrogenase: 106348748, 106400945.
Step 10: 2-trans-Dodecenoyl-CoA <=> (S)-3-Hydroxydodecanoyl-CoA. (S)-3-Hydroxydodecanoyl-CoA <=> 2-trans-Dodecenoyl-CoA + H2O (R04170, EC 4.2.1.17). Catalysed by enoyl-CoA hydratase: 106410240, 106440300, 106440935, 106353225; enoyl-CoA hydratase/3-hydroxyacyl-CoA dehydrogenase: 106389027, 106348746, 106346097, 106361183, 106375554, 106388929, 106389792, 106401486, 106398246, 106415581, 106409243, 111213653.
Step 11: (S)-3-Hydroxydodecanoyl-CoA <=> 3-Oxododecanoyl-CoA. (S)-3-Hydroxydodecanoyl-CoA + NAD+ <=> 3-Oxododecanoyl-CoA + NADH + H+ (R04741, EC 1.1.1.211, 1.1.1.35). Catalysed by enoyl-CoA hydratase/3-hydroxyacyl-CoA dehydrogenase: 106389027, 106348746, 106346097, 106361183, 106375554, 106388929, 106389792, 106401486, 106398246, 106415581, 106409243, 111213653.
Step 12: 3-Oxododecanoyl-CoA <=> Decanoyl-CoA + Acetyl-CoA. Decanoyl-CoA + Acetyl-CoA <=> CoA + 3-Oxododecanoyl-CoA (R04742, EC 2.3.1.16). Catalysed by acetyl-CoA acyltransferase 1: 106401070, 106447138, 106437788, 106424343, 106377104, 106377106, 106382478, 106388024, 106403192, 111199887.
Step 13: Decanoyl-CoA => trans-Dec-2-enoyl-CoA. Decanoyl-CoA + FAD <=> trans-Dec-2-enoyl-CoA + FADH2 (R04754, EC 1.3.3.6, 1.3.8.7). Catalysed by acyl-CoA oxidase: 106348000, 106367680, 106406258, 106445649, 106441260, 106437449, 106437075, 106437859, 106388175, 106427074, 106388108, 106390738, 106401291, 106401308, 106401309, 106402802, 106414551, 111212065, 106427073; acyl-CoA dehydrogenase: 106348748, 106400945.
Step 14: trans-Dec-2-enoyl-CoA <=> (S)-Hydroxydecanoyl-CoA. (S)-Hydroxydecanoyl-CoA <=> trans-Dec-2-enoyl-CoA + H2O (R04744, EC 4.2.1.17). Catalysed by enoyl-CoA hydratase: 106410240, 106440300, 106440935, 106353225; enoyl-CoA hydratase/3-hydroxyacyl-CoA dehydrogenase: 106389027, 106348746, 106346097, 106361183, 106375554, 106388929, 106389792, 106401486, 106398246, 106415581, 106409243, 111213653.
Step 15: (S)-Hydroxydecanoyl-CoA <=> 3-Oxodecanoyl-CoA. (S)-Hydroxydecanoyl-CoA + NAD+ <=> 3-Oxodecanoyl-CoA + NADH + H+ (R04743, EC 1.1.1.211, 1.1.1.35). Catalysed by enoyl-CoA hydratase/3-hydroxyacyl-CoA dehydrogenase: 106389027, 106348746, 106346097, 106361183, 106375554, 106388929, 106389792, 106401486, 106398246, 106415581, 106409243, 111213653.
Step 16: 3-Oxodecanoyl-CoA <=> Octanoyl-CoA + Acetyl-CoA. Octanoyl-CoA + Acetyl-CoA <=> CoA + 3-Oxodecanoyl-CoA (R03778, EC 2.3.1.16). Catalysed by acetyl-CoA acyltransferase 1: 106401070, 106447138, 106437788, 106424343, 106377104, 106377106, 106382478, 106388024, 106403192, 111199887.
Step 17: Octanoyl-CoA => trans-Oct-2-enoyl-CoA. Octanoyl-CoA + FAD <=> trans-Oct-2-enoyl-CoA + FADH2 (R03777, EC 1.3.3.6, 1.3.8.7). Catalysed by acyl-CoA oxidase: 106348000, 106367680, 106406258, 106445649, 106441260, 106437449, 106437075, 106437859, 106388175, 106427074, 106388108, 106390738, 106401291, 106401308, 106401309, 106402802, 106414551, 111212065, 106427073; acyl-CoA dehydrogenase: 106348748, 106400945.
Step 18: trans-Oct-2-enoyl-CoA <=> (S)-3-Hydroxyoctanoyl-CoA. (S)-3-Hydroxyoctanoyl-CoA <=> trans-Oct-2-enoyl-CoA + H2O (R04746, EC 4.2.1.17). Catalysed by enoyl-CoA hydratase: 106410240, 106440300, 106440935, 106353225; enoyl-CoA hydratase/3-hydroxyacyl-CoA dehydrogenase: 106389027, 106348746, 106346097, 106361183, 106375554, 106388929, 106389792, 106401486, 106398246, 106415581, 106409243, 111213653.
Step 19: (S)-3-Hydroxyoctanoyl-CoA <=> 3-Oxooctanoyl-CoA. (S)-3-Hydroxyoctanoyl-CoA + NAD+ <=> 3-Oxooctanoyl-CoA + NADH + H+ (R04745, EC 1.1.1.211, 1.1.1.35). Catalysed by enoyl-CoA hydratase/3-hydroxyacyl-CoA dehydrogenase: 106389027, 106348746, 106346097, 106361183, 106375554, 106388929, 106389792, 106401486, 106398246, 106415581, 106409243, 111213653.
Step 20: 3-Oxooctanoyl-CoA <=> Hexanoyl-CoA + Acetyl-CoA. Hexanoyl-CoA + Acetyl-CoA <=> CoA + 3-Oxooctanoyl-CoA (R04747, EC 2.3.1.16). Catalysed by acetyl-CoA acyltransferase 1: 106401070, 106447138, 106437788, 106424343, 106377104, 106377106, 106382478, 106388024, 106403192, 111199887.
Step 21: Hexanoyl-CoA => trans-Hex-2-enoyl-CoA. Hexanoyl-CoA + FAD <=> trans-Hex-2-enoyl-CoA + FADH2 (R04751, EC 1.3.3.6, 1.3.8.7). Catalysed by acyl-CoA oxidase: 106348000, 106367680, 106406258, 106445649, 106441260, 106437449, 106437075, 106437859, 106388175, 106427074, 106388108, 106390738, 106401291, 106401308, 106401309, 106402802, 106414551, 111212065, 106427073; acyl-CoA dehydrogenase: 106348748, 106400945.
Step 22: trans-Hex-2-enoyl-CoA <=> (S)-Hydroxyhexanoyl-CoA. (S)-Hydroxyhexanoyl-CoA <=> trans-Hex-2-enoyl-CoA + H2O (R04749, EC 4.2.1.17). Catalysed by enoyl-CoA hydratase: 106410240, 106440300, 106440935, 106353225; enoyl-CoA hydratase/3-hydroxyacyl-CoA dehydrogenase: 106389027, 106348746, 106346097, 106361183, 106375554, 106388929, 106389792, 106401486, 106398246, 106415581, 106409243, 111213653.
Step 23: (S)-Hydroxyhexanoyl-CoA <=> 3-Oxohexanoyl-CoA. (S)-Hydroxyhexanoyl-CoA + NAD+ <=> 3-Oxohexanoyl-CoA + NADH + H+ (R04748, EC 1.1.1.211, 1.1.1.35). Catalysed by enoyl-CoA hydratase/3-hydroxyacyl-CoA dehydrogenase: 106389027, 106348746, 106346097, 106361183, 106375554, 106388929, 106389792, 106401486, 106398246, 106415581, 106409243, 111213653.
Step 24: 3-Oxohexanoyl-CoA <=> Butanoyl-CoA + Acetyl-CoA. Acetyl-CoA + Butanoyl-CoA <=> CoA + 3-Oxohexanoyl-CoA (R01177, EC 2.3.1.16, 2.3.1.9). Catalysed by acetyl-CoA C-acetyltransferase: 106365822, 106348972, 106432027, 106428091, 106374831, 106418172, 111198714, 111212455; acetyl-CoA acyltransferase 1: 106401070, 106447138, 106437788, 106424343, 106377104, 106377106, 106382478, 106388024, 106403192, 111199887.
Step 25: Butanoyl-CoA => Crotonoyl-CoA. Butanoyl-CoA + FAD <=> FADH2 + Crotonoyl-CoA (R01175, EC 1.3.3.6, 1.3.8.7). Catalysed by acyl-CoA oxidase: 106348000, 106367680, 106406258, 106445649, 106441260, 106437449, 106437075, 106437859, 106388175, 106427074, 106388108, 106390738, 106401291, 106401308, 106401309, 106402802, 106414551, 111212065, 106427073; acyl-CoA dehydrogenase: 106348748, 106400945.
Step 26: Crotonoyl-CoA <=> (S)-3-Hydroxybutanoyl-CoA. (S)-3-Hydroxybutanoyl-CoA <=> Crotonoyl-CoA + H2O (R03026, EC 4.2.1.17). Catalysed by enoyl-CoA hydratase: 106410240, 106440300, 106440935, 106353225; enoyl-CoA hydratase/3-hydroxyacyl-CoA dehydrogenase: 106389027, 106348746, 106346097, 106361183, 106375554, 106388929, 106389792, 106401486, 106398246, 106415581, 106409243, 111213653.
Step 27: (S)-3-Hydroxybutanoyl-CoA <=> Acetoacetyl-CoA. (S)-3-Hydroxybutanoyl-CoA + NAD+ <=> Acetoacetyl-CoA + NADH + H+ (R01975, EC 1.1.1.35). Catalysed by enoyl-CoA hydratase/3-hydroxyacyl-CoA dehydrogenase: 106389027, 106348746, 106346097, 106361183, 106375554, 106388929, 106389792, 106401486, 106398246, 106415581, 106409243, 111213653.
Step 28: Acetoacetyl-CoA <=> Acetyl-CoA. 2 Acetyl-CoA <=> CoA + Acetoacetyl-CoA (R00238, EC 2.3.1.16, 2.3.1.9). Catalysed by acetyl-CoA C-acetyltransferase: 106365822, 106348972, 106432027, 106428091, 106374831, 106418172, 111198714, 111212455; acetyl-CoA acyltransferase 1: 106401070, 106447138, 106437788, 106424343, 106377104, 106377106, 106382478, 106388024, 106403192, 111199887.

[Further reactions]
  Hexadecanoic acid <=> Palmitoyl-CoA. ATP + Hexadecanoic acid + CoA <=> AMP + Palmitoyl-CoA + Diphosphate (R01280, EC 6.2.1.3). Catalysed by long-chain-fatty-acid---CoA ligase: 106441492, 106396257, 106451557, 106388847, 106361821, 106348677, 106353478, 106372084, 106390775, 106368974, 106439103, 106436387, 106441919, 106373139, 106386204, 106445786, 106451405, 106373976, 106375990, 106390503, 106390811, 106389662, 106393770, 106388850, 106395304, 106397390, 106398733, 106392332, 106407111, 106412084, 106407599, 106422357, 111211953, 111206327.
  cis,cis-3,6-Dodecadienoyl-CoA <=> trans,cis-Lauro-2,6-dienoyl-CoA (R04756, EC 5.3.3.8). Catalysed by Delta3-Delta2-enoyl-CoA isomerase: 106415723, 106402570, 106396583, 106402701, 106365826, 106397511, 106373717; Delta3-Delta2-enoyl-CoA isomerase: 106365726, 106390743, 106399150.
  Primary alcohol <=> Aldehyde. Primary alcohol + NAD+ <=> Aldehyde + NADH + H+ (R00623, EC 1.1.1.1). Catalysed by alcohol dehydrogenase: 106364570, 106365966, 106382616, 106404244, 106410400, 106430838, 106363130, 106364568, 106407034, 106426434, 111208897; S-(hydroxymethyl)glutathione dehydrogenase / alcohol dehydrogenase: 106363065, 106358171, 106371056, 106425882, 106443425, 106453552, 106437038, 106453986, 106452056, 106434208, 106434209, 106373131, 106381258, 106386401, 106418151, 106410687, 111210020; alcohol dehydrogenase class-P: 106356941, 106354628, 106386015, 106392161, 106444373, 106364570, 106365966, 106382616, 106404244, 106430838, 106426434, 111208897.
  Aldehyde <=> Fatty acid. Aldehyde + NAD+ + H2O <=> Fatty acid + NADH + H+ (R00631, EC 1.2.1.3). Catalysed by aldehyde dehydrogenase (NAD+): 106356928, 106350219, 106367573, 106451630, 106436226, 106436221, 106448277, 106371894, 106376343, 106385763, 106385764, 106401513, 106397452, 106396546, 106401674, 106402141, 106411351, 106414927, 106411109, 106408937, 111205211; aldehyde dehydrogenase family 7 member A1: 106377328, 106443300.
  Fatty acid => omega-Hydroxy fatty acid. Fatty acid + Oxygen + [Reduced NADPH---hemoprotein reductase] <=> omega-Hydroxy fatty acid + [Oxidized NADPH---hemoprotein reductase] + H2O (R01348, EC 1.14.14.80). Catalysed by long-chain fatty acid omega-monooxygenase: 106436003, 106387137, 106417417; long-chain fatty acid omega-monooxygenase: 106357195, 106405268.

This pathway is Fatty acid degradation - Brassica napus (rape).
KEGG pathway bna00071
Class: Metabolism > Lipid metabolism

[Modules complete in this genome]
  beta-Oxidation, acyl-CoA synthesis (M00086)
  beta-Oxidation (M00087)
